Phosphatidylethanolamine biosynthesis in Tenebrio molitor

Class: Phospholipid metabolism. Proteins placed by automatic annotation (unreviewed entries).

Other members. Genes: GEV33_014082 (A0A8J6H6E0)
